Cholesterol biosynthesis in Kryptolebias marmoratus

Class: Steroid biosynthesis. Proteins placed by automatic annotation (unreviewed entries).

Member: Delta(14)-sterol reductase (EC 1.3.1.70). Genes: ENSKMAG00000011538.1 (A0A3Q3AGL5), ENSKMAG00000014274.1 (A0A3Q3G4M0)
  4,4-dimethyl-5alpha-cholesta-8,24-dien-3beta-ol + NADP(+) = 4,4-dimethyl-5alpha-cholesta-8,14,24-trien-3beta-ol + NADPH + H(+) [RHEA:18561]
  5alpha-cholest-8,14-dien-3beta-ol + NADPH + H(+) = 5alpha-cholest-8-en-3beta-ol + NADP(+) [RHEA:46456]
  4,4-dimethyl-8,14-cholestadien-3beta-ol + NADPH + H(+) = 4,4-dimethyl-5alpha-cholest-8-en-3beta-ol + NADP(+) [RHEA:46812]
Member: diphosphomevalonate decarboxylase (EC 4.1.1.33). Genes: ENSKMAG00000009765.1 (A0A3Q3ANG8)
  (R)-5-diphosphomevalonate + ATP = isopentenyl diphosphate + ADP + CO2 + phosphate [RHEA:23732]
Member: 7-dehydrocholesterol reductase (EC 1.3.1.21). Genes: ENSKMAG00000013920.1 (A0A3Q3AQT9)
  cholesterol + NADP(+) = 7-dehydrocholesterol + NADPH + H(+) [RHEA:23984]
  7-dehydrodesmosterol + NADPH + H(+) = desmosterol + NADP(+) [RHEA:46740]
